One subsystem of EMBL GEMs Rubidibacter lacunae KORDI 51 2, a genome-scale metabolic model of Rubidibacter lacunae KORDI 51 2: 3 reactions and 2 genes.
The model file names no subsystems; reactions are grouped by the subsystem or pathway that their identifiers have in BiGG, VMH, KEGG or MetaCyc, so a group may be only a fragment of its pathway.

1. HSDx, EC 1.1.1.3
   L-Homoserine + NAD+ <=> L-Aspartate 4-semialdehyde + H+ + NADH  (cytosol)
   Genes: WP_022606393.1

2. L-allo-Threonine Aldolase, EC 4.1.2.5
   L-Allo-threonine => Acetaldehyde + Glycine  (cytosol)
   Genes: WP_022605981.1

3. Threonine aldolase, EC 4.1.2.5
   L-Threonine => Acetaldehyde + Glycine  (cytosol)
   Genes: WP_022605981.1

Subsystem: Glycine, serine, alanine, and threonine metabolism